Organism: Ceratophyllum demersum
Source: MapMan bin assignment (PLAZA 5.0)

Genes assigned to this bin (2):
- CDE02G4347
- CDE06G1699

MapMan bin: RNA biosynthesis > RNA polymerase III-dependent transcription > TFIIIb transcription factor complex > component BDP1
Identifier: 15.4.3.2
Parent bin: RNA biosynthesis > RNA polymerase III-dependent transcription > TFIIIb transcription factor complex
